Cytoskeleton organisation > microfilament network > actin organisation > regulator protein (SCAB)
Pisum sativum, MapMan bin assignment (PLAZA 5.0)

Identifier: 20.2.3.1
Parent bin: Cytoskeleton organisation > microfilament network > actin organisation

Genes assigned to this bin (2):
- Psat3g080960
- Psat2g021360
